Terpenoid backbone biosynthesis - Glaciimonas sp. PAMC28666
KEGG pathway glc00900
Organism: Glaciimonas sp. PAMC28666 (Prokaryotes > Bacteria > Betaproteobacteria > Glaciimonas)
Derived from the reference map by orthology, which does not show that the pathway is active here.
Class: Metabolism > Metabolism of terpenoids and polyketides

[C5 isoprenoid biosynthesis, non-mevalonate pathway (module M00096, partly present)]
1. D-Glyceraldehyde 3-phosphate + Pyruvate <=> 1-Deoxy-D-xylulose 5-phosphate. Pyruvate + D-Glyceraldehyde 3-phosphate <=> 1-Deoxy-D-xylulose 5-phosphate + CO2 (R05636, EC 2.2.1.7). Catalysed by 1-deoxy-D-xylulose-5-phosphate synthase: dxs (JQN73_12000).
2. 1-Deoxy-D-xylulose 5-phosphate => 2-C-Methyl-D-erythritol 4-phosphate. 2-C-Methyl-D-erythritol 4-phosphate + NADP+ <=> 1-Deoxy-D-xylulose 5-phosphate + NADPH + H+ (R05688, EC 1.1.1.267). Catalysed by 1-deoxy-D-xylulose-5-phosphate reductoisomerase: JQN73_17945.
3. 2-C-Methyl-D-erythritol 4-phosphate => 4-(Cytidine 5'-diphospho)-2-C-methyl-D-erythritol. 2-C-Methyl-D-erythritol 4-phosphate + CTP <=> 4-(Cytidine 5'-diphospho)-2-C-methyl-D-erythritol + Diphosphate (R05633, EC 2.7.7.60). Catalysed by 2-C-methyl-D-erythritol 4-phosphate cytidylyltransferase: JQN73_00395.
4. 4-(Cytidine 5'-diphospho)-2-C-methyl-D-erythritol => 2-Phospho-4-(cytidine 5'-diphospho)-2-C-methyl-D-erythritol. 4-(Cytidine 5'-diphospho)-2-C-methyl-D-erythritol + ATP <=> 2-Phospho-4-(cytidine 5'-diphospho)-2-C-methyl-D-erythritol + ADP (R05634, EC 2.7.1.148). Catalysed by 4-diphosphocytidyl-2-C-methyl-D-erythritol kinase: ispE (JQN73_11060).
5. 2-Phospho-4-(cytidine 5'-diphospho)-2-C-methyl-D-erythritol => 2-C-Methyl-D-erythritol 2,4-cyclodiphosphate. 2-Phospho-4-(cytidine 5'-diphospho)-2-C-methyl-D-erythritol <=> 2-C-Methyl-D-erythritol 2,4-cyclodiphosphate + CMP (R05637, EC 4.6.1.12). Catalysed by 2-C-methyl-D-erythritol 2,4-cyclodiphosphate synthase: JQN73_00390.
6. 2-C-Methyl-D-erythritol 2,4-cyclodiphosphate => 1-Hydroxy-2-methyl-2-butenyl 4-diphosphate. 2-C-Methyl-D-erythritol 2,4-cyclodiphosphate + 2 Reduced ferredoxin <=> 1-Hydroxy-2-methyl-2-butenyl 4-diphosphate + H2O + 2 Oxidized ferredoxin (R08689, EC 1.17.7.1). Catalysed by (E)-4-hydroxy-3-methylbut-2-enyl-diphosphate synthase: ispG (JQN73_01475). Alternatively: 1-Hydroxy-2-methyl-2-butenyl 4-diphosphate + H2O + Oxidized flavodoxin <=> 2-C-Methyl-D-erythritol 2,4-cyclodiphosphate + Reduced flavodoxin (R10859, EC 1.17.7.3). Catalysed by (E)-4-hydroxy-3-methylbut-2-enyl-diphosphate synthase: ispG.
7. 1-Hydroxy-2-methyl-2-butenyl 4-diphosphate => Isopentenyl diphosphate. 1-Hydroxy-2-methyl-2-butenyl 4-diphosphate + 2 Reduced ferredoxin + 2 H+ <=> Isopentenyl diphosphate + 2 Oxidized ferredoxin + H2O (R05884, EC 1.17.7.4). Catalysed by 4-hydroxy-3-methylbut-2-en-1-yl diphosphate reductase: ispH (JQN73_15420).
8. Isopentenyl diphosphate <=> Dimethylallyl diphosphate. Reaction R01123. No gene is listed for this step.

[C10-C20 isoprenoid biosynthesis, bacteria (module M00364, partly present)]
1. Dimethylallyl diphosphate + Isopentenyl diphosphate => Geranyl diphosphate. Dimethylallyl diphosphate + Isopentenyl diphosphate <=> Diphosphate + Geranyl diphosphate (R01658, EC 2.5.1.1). Catalysed by farnesyl diphosphate synthase: JQN73_11995.
2. Geranyl diphosphate + Isopentenyl diphosphate => trans,trans-Farnesyl diphosphate. Geranyl diphosphate + Isopentenyl diphosphate <=> Diphosphate + trans,trans-Farnesyl diphosphate (R02003, EC 2.5.1.10). Catalysed by farnesyl diphosphate synthase: JQN73_11995.
3. trans,trans-Farnesyl diphosphate + Isopentenyl diphosphate => Geranylgeranyl diphosphate. Reaction R02061. No gene is listed for this step.

[Further reactions]
* Acetyl-CoA <=> Acetoacetyl-CoA. 2 Acetyl-CoA <=> CoA + Acetoacetyl-CoA (R00238, EC 2.3.1.9). Catalysed by acetyl-CoA C-acetyltransferase: JQN73_03230, JQN73_09045, JQN73_12590, JQN73_12760, JQN73_12765, JQN73_16800, JQN73_21765.
* trans-Anhydromevalonate 5-phosphate => Isopentenyl phosphate. trans-Anhydromevalonate 5-phosphate <=> Isopentenyl phosphate + CO2 (R12895, EC 4.1.1.126). Catalysed by flavin prenyltransferase: JQN73_10585.
* 1-Hydroxy-2-methyl-2-butenyl 4-diphosphate => Dimethylallyl diphosphate. Dimethylallyl diphosphate + 2 Oxidized ferredoxin + H2O <=> 1-Hydroxy-2-methyl-2-butenyl 4-diphosphate + 2 Reduced ferredoxin + 2 H+ (R08210, EC 1.17.7.4). Catalysed by 4-hydroxy-3-methylbut-2-en-1-yl diphosphate reductase: ispH.
* trans,trans-Farnesyl diphosphate => di-trans,poly-cis-Undecaprenyl diphosphate. trans,trans-Farnesyl diphosphate + 8 Isopentenyl diphosphate <=> di-trans,poly-cis-Undecaprenyl diphosphate + 8 Diphosphate (R06447, EC 2.5.1.31). Catalysed by undecaprenyl diphosphate synthase: uppS (JQN73_17935).
* trans,trans-Farnesyl diphosphate => all-trans-Octaprenyl diphosphate. trans,trans-Farnesyl diphosphate + 5 Isopentenyl diphosphate <=> all-trans-Octaprenyl diphosphate + 5 Diphosphate (R09248, EC 2.5.1.90). Catalysed by octaprenyl-diphosphate synthase: ispB (JQN73_06470).
* S-Farnesyl protein => Protein C-terminal S-farnesyl-L-cysteine. S-Farnesyl protein + H2O <=> Protein C-terminal S-farnesyl-L-cysteine + Peptide (R09845, EC 3.4.24.84). Catalysed by STE24 endopeptidase: JQN73_14800.
